# Pinene, camphor and geraniol degradation - Rhodopseudomonas palustris BisB18
KEGG pathway rpc00907
Organism: Rhodopseudomonas palustris BisB18 (Prokaryotes > Bacteria > Alphaproteobacteria > Rhodopseudomonas)
Projected from a reference pathway through KEGG orthologs, so not all of it need apply to this organism.
Class: Metabolism > Metabolism of terpenoids and polyketides

[Reactions]
* Geranoyl-CoA => 3-(4-Methylpent-3-en-1-yl)pent-2-enedioyl-CoA. ATP + Geranoyl-CoA + HCO3- <=> ADP + Orthophosphate + 3-(4-Methylpent-3-en-1-yl)pent-2-enedioyl-CoA (R03494, EC 6.4.1.5). Catalysed by geranyl-CoA carboxylase alpha subunit: RPC_3200; geranyl-CoA carboxylase beta subunit: RPC_3201.
* 3-Hydroxy-3-(4-methylpent-3-en-1-yl)glutaryl-CoA => 7-Methyl-3-oxo-6-octenoyl-CoA. 3-Hydroxy-3-(4-methylpent-3-en-1-yl)glutaryl-CoA <=> 7-Methyl-3-oxo-6-octenoyl-CoA + Acetate (R08090, EC 4.1.3.4). Catalysed by hydroxymethylglutaryl-CoA lyase: RPC_2780.
* 7-Methyl-3-oxo-6-octenoyl-CoA => 5-Methylhex-4-enoyl-CoA. 7-Methyl-3-oxo-6-octenoyl-CoA + CoA <=> 5-Methylhex-4-enoyl-CoA + Acetyl-CoA (R08091, EC 2.3.1.16). Catalysed by acetyl-CoA acyltransferase: RPC_2194, RPC_2228.
* (2E)-5-Methylhexa-2,4-dienoyl-CoA => 3-Hydroxy-5-methylhex-4-enoyl-CoA. (2E)-5-Methylhexa-2,4-dienoyl-CoA + H2O <=> 3-Hydroxy-5-methylhex-4-enoyl-CoA (R08093, EC 4.2.1.17). Catalysed by enoyl-CoA hydratase: RPC_1738; 3-hydroxyacyl-CoA dehydrogenase / enoyl-CoA hydratase / 3-hydroxybutyryl-CoA epimerase: RPC_0735.
* 3-Hydroxy-5-methylhex-4-enoyl-CoA => 5-Methyl-3-oxo-4-hexenoyl-CoA. 3-Hydroxy-5-methylhex-4-enoyl-CoA + NAD+ <=> 5-Methyl-3-oxo-4-hexenoyl-CoA + NADH + H+ (R08094, EC 1.1.1.35). Catalysed by 3-hydroxyacyl-CoA dehydrogenase / enoyl-CoA hydratase / 3-hydroxybutyryl-CoA epimerase: RPC_0735.
* 5-Methyl-3-oxo-4-hexenoyl-CoA => 3-Methylcrotonyl-CoA. 5-Methyl-3-oxo-4-hexenoyl-CoA + CoA <=> 3-Methylcrotonyl-CoA + Acetyl-CoA (R08095, EC 2.3.1.16). Catalysed by acetyl-CoA acyltransferase: RPC_2194, RPC_2228.
* cis-2-Methyl-5-isopropylhexa-2,5-dienoyl-CoA => 3-Hydroxy-2,6-dimethyl-5-methylene-heptanoyl-CoA. cis-2-Methyl-5-isopropylhexa-2,5-dienoyl-CoA + H2O <=> 3-Hydroxy-2,6-dimethyl-5-methylene-heptanoyl-CoA (R06411, EC 4.2.1.17). Catalysed by enoyl-CoA hydratase: RPC_1738; 3-hydroxyacyl-CoA dehydrogenase / enoyl-CoA hydratase / 3-hydroxybutyryl-CoA epimerase: RPC_0735.
* trans-2-Methyl-5-isopropylhexa-2,5-dienoyl-CoA => 3-Hydroxy-2,6-dimethyl-5-methylene-heptanoyl-CoA. trans-2-Methyl-5-isopropylhexa-2,5-dienoyl-CoA + H2O <=> 3-Hydroxy-2,6-dimethyl-5-methylene-heptanoyl-CoA (R06412, EC 4.2.1.17). Catalysed by enoyl-CoA hydratase: RPC_1738; 3-hydroxyacyl-CoA dehydrogenase / enoyl-CoA hydratase / 3-hydroxybutyryl-CoA epimerase: RPC_0735.
* Links (R)-(+)-Citronellal and Citronellate. (R)-(+)-Citronellal + NAD+ + H2O <=> Citronellate + NADH + H+ (R08087, EC 1.2.1.-). Catalysed by citronellol/citronellal dehydrogenase: RPC_0020.
* Citronellyl-CoA => Geranoyl-CoA. Citronellyl-CoA + Acceptor <=> Geranoyl-CoA + Reduced acceptor (R08089, EC 1.3.99.-). Catalysed by citronellyl-CoA dehydrogenase: RPC_3206.
* Links (S)-(-)-Citronellal and Citronellate. (S)-(-)-Citronellal + NAD+ + H2O <=> Citronellate + NADH + H+ (R08096, EC 1.2.1.-). Catalysed by citronellol/citronellal dehydrogenase: RPC_0020.
* Links beta-Citronellol and (R)-(+)-Citronellal. beta-Citronellol + NAD+ <=> (R)-(+)-Citronellal + NADH + H+ (R10125, EC 1.1.1.-). Catalysed by citronellol/citronellal dehydrogenase: RPC_0020.
* Links (-)-Citronellol and (S)-(-)-Citronellal. (-)-Citronellol + NAD+ <=> (S)-(-)-Citronellal + NADH + H+ (R10126, EC 1.1.1.-). Catalysed by citronellol/citronellal dehydrogenase: RPC_0020.

[Compounds on the reference map, across all species]
Acetyl-CoA; 2-Methylpropanoyl-CoA; (+)-Camphor; (-)-Camphor; 3-(4-Methylpent-3-en-1-yl)pent-2-enedioyl-CoA; Geranial; Geraniol; Geranoyl-CoA; alpha-Pinene-oxide; 5-Oxo-1,2-campholide; (+)-Bornane-2,5-dione; 3-Methylcrotonyl-CoA; (+)-exo-5-Hydroxycamphor; (Z)-2-Methyl-5-isopropylhexa-2,5-dienal; 3-Hydroxy-3-(4-methylpent-3-en-1-yl)glutaryl-CoA; [(1R)-2,2,3-Trimethyl-5-oxocyclopent-3-enyl]acetyl-CoA; cis-Citral; (R)-(+)-Citronellal; beta-Citronellol; Nerol; alpha-Pinene; Pinocarvone; (S)-(-)-Citronellal; (-)-Citronellol; Myrtenol; Myrtenal; Myrtenic acid; Pinocarveol; trans-2-Methyl-5-isopropylhexa-2,5-dienal; trans-2-Methyl-5-isopropylhexa-2,5-dienoic acid; cis-2-Methyl-5-isopropylhexa-2,5-dienoic acid; trans-2-Methyl-5-isopropylhexa-2,5-dienoyl-CoA; cis-2-Methyl-5-isopropylhexa-2,5-dienoyl-CoA; 3-Hydroxy-2,6-dimethyl-5-methylene-heptanoyl-CoA; 2,6-Dimethyl-5-methylene-3-oxo-heptanoyl-CoA; 3-Isopropylbut-3-enoyl-CoA; 3-Isopropyl-3-butenoic acid; Geranic acid; Citronellate; Citronellyl-CoA; trans-Geranyl-CoA; 7-Methyl-3-oxo-6-octenoyl-CoA; (2E)-5-Methylhexa-2,4-dienoyl-CoA; 3-Hydroxy-5-methylhex-4-enoyl-CoA; 5-Methylhex-4-enoyl-CoA; 5-Methyl-3-oxo-4-hexenoyl-CoA; [(1R)-2,2,3-Trimethyl-5-oxocyclopent-3-enyl]acetate; Bornane-2,6-dione; [(2R)-3,3,4-Trimethyl-6-oxo-3,6-dihydro-1H-pyran-2-yl]acetyl-CoA; (+)-6-exo-Hydroxycamphor; (+)-6-endo-Hydroxycamphor; [(1S)-4-Hydroxy-2,2,3-trimethylcyclopent-3-enyl]acetate; (-)-Bornane-2,5-dione; (-)-5-Oxo-1,2-campholide; (-)-3-exo-Hydroxycamphor

[Related pathways]
* Valine, leucine and isoleucine degradation
